GDP-L-fucose biosynthesis via de novo pathway in Cyprinodon variegatus

Class: Nucleotide-sugar biosynthesis. Proteins placed by automatic annotation (unreviewed entries).

Sub-pathway: GDP-L-fucose from GDP-alpha-D-mannose
Step 1 of 2: GDP-mannose 4,6-dehydratase (EC 4.2.1.47). Genes: ENSCVAG00000004932.1 (A0A3Q2CFI1)
  GDP-alpha-D-mannose = GDP-4-dehydro-alpha-D-rhamnose + H2O [RHEA:23820]

Not placed at a step:
Other members. Genes: ENSCVAG00000005016.1 (A0A3Q2DU18)
